A KEGG organism pathway
Organism: Pontibacillus sp. HMF3514 (Prokaryotes > Bacteria > Bacilli > Pontibacillus)
The steps and any description are KEGG's general ones. This genome's genes are matched to them by orthology.

[Reactions]
- L-Glutamate => L-Glutamyl 5-phosphate. ATP + L-Glutamate <=> ADP + L-Glutamyl 5-phosphate (R00239, EC 2.7.2.11). Catalysed by glutamate 5-kinase: proB (GS400_06945), GS400_12815.
- L-Glutamyl 5-phosphate => L-Glutamate 5-semialdehyde. L-Glutamate 5-semialdehyde + Orthophosphate + NADP+ <=> L-Glutamyl 5-phosphate + NADPH + H+ (R03313, EC 1.2.1.41). Catalysed by glutamate-5-semialdehyde dehydrogenase: GS400_06950, GS400_12810.

The pathway described above: Carbapenem biosynthesis - Pontibacillus sp. HMF3514
KEGG pathway pof00332
Class: Metabolism > Biosynthesis of other secondary metabolites
